Organism: Eucalyptus grandis
Source: MapMan bin assignment (PLAZA 5.0)

Subunit a (4):
LOC104418866, LOC104432837, LOC104448799, LOC104421696

Subunit c (3):
- LOC104418884 (V-type proton ATPase 16 kDa proteolipid subunit)
- LOC104437704 (V-type proton ATPase subunit c''1)
- LOC104448811 (V-type proton ATPase subunit c1)

Subunit d (2):
- Eucgr.I02249
- LOC104419349 (V-type proton ATPase subunit d2)

Subunit e (2):
- Eucgr.F00645
- LOC104450275 (V-type proton ATPase subunit e1)

MapMan bin: Solute transport > primary active transport > V-type ATPase complex > membrane V0 subcomplex
Identifier: 24.1.1.1
Parent bin: Solute transport > primary active transport > V-type ATPase complex
Child terms with annotated genes: Solute transport > primary active transport > V-type ATPase complex > membrane V0 subcomplex > subunit a (4); Solute transport > primary active transport > V-type ATPase complex > membrane V0 subcomplex > subunit c (3); Solute transport > primary active transport > V-type ATPase complex > membrane V0 subcomplex > subunit d (2); Solute transport > primary active transport > V-type ATPase complex > membrane V0 subcomplex > subunit e (2)
